MapMan bin: Photosynthesis > photophosphorylation > photosystem I > LHC-I complex > component LHCa3
Species: Digitaria exilis
Database: MapMan bin assignment (PLAZA 5.0)
Identifier: 1.1.4.1.3
Parent bin: Photosynthesis > photophosphorylation > photosystem I > LHC-I complex

Genes assigned to this bin (1):
- Dexi4B01G0016940
